Pathway: Homologous recombination - Adhaeribacter swui
KEGG pathway aswu03440
Organism: Adhaeribacter swui (Prokaryotes > Bacteria > Bacteroidota > Adhaeribacter)
The steps and any description are KEGG's general ones. This genome's genes are matched to them by orthology.
Class: Genetic Information Processing > Replication and repair

Genes
  recJ (HUW51_07430): single-stranded-DNA-specific exonuclease RecJ [K07462; EC 3.1.-.-]
  HUW51_11475: single-stranded DNA-binding protein [K03111]
  recF (HUW51_07340): DNA replication/repair protein RecF [K03629]
  recO (HUW51_09430): DNA repair protein RecO [K03584]
  recR (HUW51_03995): recombination protein RecR [K06187]
  recA (HUW51_02375): recombinase RecA [K03553]
  polA (HUW51_06820): DNA polymerase I [K02335; EC 2.7.7.7]
  ruvA (HUW51_02825): Holliday junction branch migration protein RuvA [K03550]
  ruvB (HUW51_16555): Holliday junction branch migration DNA helicase RuvB [K03551; EC 5.6.2.4]
  ruvC (HUW51_20745): crossover junction endodeoxyribonuclease RuvC [K01159; EC 3.1.21.10]
  recG (HUW51_11460): ATP-dependent DNA helicase RecG [K03655; EC 5.6.2.4]
  HUW51_00815: DNA polymerase III subunit alpha [K02337; EC 2.7.7.7]
  dnaE (HUW51_01365): DNA polymerase III subunit alpha [K02337; EC 2.7.7.7]
  dnaN (HUW51_16115): DNA polymerase III subunit beta [K02338; EC 2.7.7.7]
  HUW51_06030: DNA polymerase III subunit gamma/tau [K02343; EC 2.7.7.7]
  holA (HUW51_20915): DNA polymerase III subunit delta [K02340; EC 2.7.7.7]
  HUW51_12235: DNA polymerase III subunit delta [K02341; EC 2.7.7.7]
  HUW51_13055: 3'-5' exonuclease [K02342; EC 2.7.7.7]
  HUW51_20800: GIY-YIG nuclease family protein [K02342; EC 2.7.7.7]
  priA (HUW51_12265): primosomal protein N' [K04066; EC 5.6.2.4]
